Tetrahydrofolate biosynthesis in Candidatus Accumulibacter cognatus

Class: Cofactor biosynthesis. Proteins placed by automatic annotation (unreviewed entries).

Sub-pathway: 7,8-dihydrofolate from 2-amino-4-hydroxy-6-hydroxymethyl-7,8-dihydropteridine diphosphate and 4-aminobenzoate
Step 2 of 2: tetrahydrofolate synthase (EC 6.3.2.17); dihydrofolate synthase (EC 6.3.2.12). Genes: folC (AW06_003318, A0A080M3H9)
  (6S)-5,6,7,8-tetrahydrofolyl-(gamma-L-Glu)(n) + L-glutamate + ATP = (6S)-5,6,7,8-tetrahydrofolyl-(gamma-L-Glu)(n+1) + ADP + phosphate + H(+) [RHEA:10580]
  7,8-dihydropteroate + L-glutamate + ATP = 7,8-dihydrofolate + ADP + phosphate + H(+) [RHEA:23584]
  (6R)-5,10-methylenetetrahydrofolyl-(gamma-L-Glu)(n) + L-glutamate + ATP = (6R)-5,10-methylenetetrahydrofolyl-(gamma-L-Glu)(n+1) + ADP + phosphate + H(+) [RHEA:51912]
  10-formyltetrahydrofolyl-(gamma-L-Glu)(n) + L-glutamate + ATP = 10-formyltetrahydrofolyl-(gamma-L-Glu)(n+1) + ADP + phosphate + H(+) [RHEA:51904]

Sub-pathway: 5,6,7,8-tetrahydrofolate from 7,8-dihydrofolate
Step 1 of 1: dihydrofolate reductase (EC 1.5.1.3). Genes: folA (AW06_004330, A0A080M0K7)
  (6S)-5,6,7,8-tetrahydrofolate + NADP(+) = 7,8-dihydrofolate + NADPH + H(+) [RHEA:15009]

Not placed at a step:
Other members. Genes: folK (AW06_002712, A0A080M721)
